Cysteine biosynthesis in Candidatus Viadribacter manganicus A272

Genome GCF_001679665.1 (Alphaproteobacteria); 5 of 8 orthologous groups present.

- CysN, Sulfate adenylyltransferase large subunit (COG2895; EC 2.7.7.4): ATE48_RS17225 (WP_066773725.1, 629 aa)
  sulfate + ATP + H(+) = adenosine 5'-phosphosulfate + diphosphate
- CysC, Adenylylsulfate kinase (COG0529; EC 2.7.1.25): ATE48_RS17225 (WP_066773725.1, 629 aa)
  adenosine 5'-phosphosulfate + ATP = 3'-phosphoadenylyl sulfate + ADP + H(+)
- CysH, Phosphoadenylyl sulfate (PAPS) reductase (COG0175; EC 1.8.4.8): ATE48_RS17230 (WP_066773727.1, 312 aa)
  [thioredoxin]-disulfide + sulfite + adenosine 3',5'-bisphosphate + 2 H(+) = [thioredoxin]-dithiol + 3'-phosphoadenylyl sulfate
- CysE, Serine acetyltransferase (COG1045; EC 2.3.1.30): ATE48_RS17115 (WP_066773692.1, 269 aa)
  L-serine + acetyl-CoA = O-acetyl-L-serine + CoA
- CysK, Cysteine synthase (COG0031; EC 2.5.1.47): ATE48_RS15475 (WP_066773026.1, 455 aa), ATE48_RS15735 (WP_228126654.1, 103 aa), ATE48_RS18175 (WP_066774063.1, 334 aa)
  O-acetyl-L-serine + hydrogen sulfide = L-cysteine + acetate
Not found in this genome: MET3 (COG2046), CysJ (COG0369), CysI (COG0155)
